Organism: Salvia miltiorrhiza Bunge
Source: RedsageCyc enzyme list, placed on PMN pathways by enzyme name (computationally predicted pathway/genome database)

Reaction steps:
1. 2 siderophore-bound Fe(III) + NADH => 2 siderophore-bound Fe(II) + NAD+ + H+ (EC 1.16.1.7)
   enzyme: ferric-chelate reductase (NADH), encoded by SMIL_00000266, SMIL_00015907, SMIL_00025271, SMIL_00019771, SMIL_00012275, SMIL_00012276, SMIL_00012277, SMIL_00024199
2. a siderophore-bound Fe(II) + H+ => a siderophore + Fe2+ (spontaneous)
3. 2 Fe2+ [out] => 2 Fe2+ [in] (location: extracellular space to cytosol)
   no enzyme is linked to this step in the database

Genes (8): SMIL_00000266, SMIL_00015907, SMIL_00025271, SMIL_00019771, SMIL_00012275, SMIL_00012276, SMIL_00012277, SMIL_00024199

This is the pathway iron reduction and absorption

Identifier: PWY-5934
Synonyms: Fe(III)-reduction; Fe(II) transport; Fe(III)-chelation and Fe(II) transport; strategy I iron uptake
Pathway class: Iron Metabolism
Evidence in the reference record: experimental
References: PMID 10067892, 11389759, 12084823

Summary (from the reference record of this pathway):
Iron deficiency effects all aspects of plant development especially photosynthesis, respiration, and growth processes. Though abundant in soil iron is frequently in an insoluble form and consequently plants have evolved several tightly regulated strategies to absorb this vital micronutrient. Chelation of Fe3+ by secreted molecules from the plant roots is one such strategy [PMID 17449639]. Under low Fe conditions an iron chelate reductase is induced wich reduce the Fe3+ to Fe2+. This is then taken into the plant by Fe-regulated transporters in the roots, this mechanism is wide spread in non graminaceous plants.
